L-lysine degradation via saccharopine pathway in Plasmodium yoelii 17X

Class: Amino-acid degradation. Proteins placed by automatic annotation (unreviewed entries).

Other members. Genes: YYC_01351 (V7PPU2)
